A KEGG organism pathway
Organism: Enterobacter hormaechei subsp. hormaechei (Prokaryotes > Bacteria > Enterobacteria > Enterobacter)
Genes are placed on KEGG's reference pathway by orthology. The organism may not use every step.

[Reaction sequence 1]
1) Nitrate <=> Nitrite. Nitrite + Acceptor + H2O <=> Nitrate + Reduced acceptor (R00798, EC 1.7.99.-). Catalysed by nitrate reductase / nitrite oxidoreductase, alpha subunit: narZ (LI64_10955), narZ (LI64_12285); nitrate reductase / nitrite oxidoreductase, beta subunit: narH (LI64_10950), narH (LI64_12280); assimilatory nitrate reductase catalytic subunit: LI64_12310; nitrate reductase gamma subunit: narI (LI64_10940), narI (LI64_12270).
2) Nitrite => Ammonia. Ammonia + 3 NAD+ + 2 H2O <=> Nitrite + 3 NADH + 3 H+ (R00787, EC 1.7.1.15, 1.7.1.4). Catalysed by nitrite reductase [NAD(P)H]: LI64_12315; nitrite reductase (NADH) large subunit: LI64_19950; nitrite reductase (NADH) small subunit: nirD (LI64_19955). Alternatively: Ammonia + 3 NADP+ + 2 H2O <=> Nitrite + 3 NADPH + 3 H+ (R00789, EC 1.7.1.4). Catalysed by nitrite reductase [NAD(P)H]: LI64_12315.

[Further reactions]
  Nitrate => Nitrite. Nitrate + Hydroquinone <=> Nitrite + Quinone + H2O (R09497, EC 1.7.5.1). Catalysed by nitrate reductase / nitrite oxidoreductase, alpha subunit: narZ; nitrate reductase / nitrite oxidoreductase, beta subunit: narH; nitrate reductase gamma subunit: narI.
  Carbamoyl phosphate => Carbamate. ATP + Carbamate <=> ADP + Carbamoyl phosphate (R01395, EC 2.7.2.2). Catalysed by carbamate kinase: LI64_02705.
  Ammonia => L-Glutamine. ATP + L-Glutamate + Ammonia <=> ADP + Orthophosphate + L-Glutamine (R00253, EC 6.3.1.2). Catalysed by glutamine synthetase: glnA (LI64_21665).
  L-Glutamate <=> Ammonia. L-Glutamate + NADP+ + H2O <=> 2-Oxoglutarate + Ammonia + NADPH + H+ (R00248, EC 1.4.1.13, 1.4.1.4). Catalysed by glutamate dehydrogenase (NADP+): LI64_09010; glutamate synthase (NADPH) large chain: gltB (LI64_19265); glutamate synthase (NADPH) small chain: LI64_19270.
  L-Glutamine => L-Glutamate. 2 L-Glutamate + NADP+ <=> L-Glutamine + 2-Oxoglutarate + NADPH + H+ (R00114, EC 1.4.1.13). Catalysed by glutamate synthase (NADPH) large chain: gltB; glutamate synthase (NADPH) small chain: LI64_19270.
  CO2 => HCO3-. HCO3- + H+ <=> CO2 + H2O (R10092, EC 4.2.1.1). Catalysed by carbonic anhydrase: LI64_09515, LI64_04045; carbonic anhydrase: LI64_19460.
  Hydroxylamine => Ammonia. Ammonia + NAD+ + H2O <=> Hydroxylamine + NADH + H+ (R00143, EC 1.7.99.1). Catalysed by hydroxylamine reductase: LI64_07655.

[Other genes on the map]
  LI64_12290: nitrate/nitrite transporter NarK [K02575]
  LI64_12330: NrtA [K15576]
  LI64_12325: nitrate ABC transporter permease [K15577]
  LI64_12320: nitrate ABC transporter ATP-binding protein [K15578; EC 7.3.2.4]

[Compounds on the reference map, across all species]
Oxygen; CO2; Ammonia; L-Glutamate; Formate; L-Glutamine; Nitrite; Carbamoyl phosphate; Hydroxylamine; Nitrate; HCO3-; Formamide; Nitric oxide; Nitrogen; Nitrile; Nitrous oxide; Cyanate; Carbamate; Hydrazine; Nitroalkane

This pathway is Nitrogen metabolism - Enterobacter hormaechei subsp. hormaechei.
KEGG pathway eclz00910
Class: Metabolism > Energy metabolism

The biological process of the nitrogen cycle is a complex interplay among many microorganisms catalyzing different reactions, where nitrogen is found in various oxidation states ranging from +5 in nitrate to -3 in ammonia. The core nitrogen cycle involves four reduction pathways and two oxidation pathways. Nitrogen fixation is the process of reducing atmospheric molecular nitrogen to ammonia, a biologically useful reduced form incorporated into amino acids and other vital compounds. The ability of fixing atmospheric nitrogen by the nitrogenase enzyme complex is present in restricted prokaryotes (diazotrophs). The other reduction pathways are assimilatory nitrate reduction and dissimilatory nitrate reduction both for conversion to ammonia, and denitrification. Denitrification is a respiration in which nitrate or nitrite is reduced as a terminal electron acceptor under low oxygen or anoxic conditions, producing gaseous nitrogen compounds (N2, NO and N2O) to the atmosphere. The two oxidation pathways are nitrification and anaerobic ammonium oxidation (anammox). Nitrification is the oxidation of ammonia (NH3) with oxygen into nitrite followed by the oxidation of nitrite into nitrate. The first step is performed by ammonia-oxidizing microorganisms (e.g., Nitrosomonas and Nitrosococcus) and the second step by nitrite-oxidizing microorganisms (e.g., Nitrobacter). Anammox is a biochemical process of oxidizing ammonium (NH4+) into dinitrogen gas (N2) using nitrite as an electron acceptor. It occurs in the anammoxosome, a membrane bound compartment inside the cytoplasm, of anammox bacteria (e.g., Planctomycetes).

[Modules complete in this genome]
  Assimilatory nitrate reduction, nitrate => ammonia (M00531)
  Dissimilatory nitrate reduction, nitrate => ammonia (M00530)

[Related pathways]
  Arginine biosynthesis; Alanine, aspartate and glutamate metabolism; Cyanoamino acid metabolism; Glyoxylate and dicarboxylate metabolism; Methane metabolism; Other carbon fixation pathways
